Tetrahydrofolate interconversion in Flavobacterium cellulosilyticum

Class: One-carbon metabolism. Proteins placed by automatic annotation (unreviewed entries).

Member: glycine hydroxymethyltransferase (EC 2.1.2.1). Genes: glyA (E0F76_09230, A0A4R5CBY8)
  (6R)-5,10-methylene-5,6,7,8-tetrahydrofolate + glycine + H2O = (6S)-5,6,7,8-tetrahydrofolate + L-serine [RHEA:15481]
Member: methylenetetrahydrofolate reductase (NADH) (EC 1.5.1.54); methylenetetrahydrofolate reductase [NAD(P)H] (EC 1.5.1.20). Genes: metF (E0F76_00155, A0A4R5CHF8)
  (6S)-5-methyl-5,6,7,8-tetrahydrofolate + NAD(+) = (6R)-5,10-methylene-5,6,7,8-tetrahydrofolate + NADH + H(+) [RHEA:19821]
Member: methylenetetrahydrofolate dehydrogenase (NADP(+)) (EC 1.5.1.5); methenyltetrahydrofolate cyclohydrolase (EC 3.5.4.9). Genes: folD (E0F76_10120, A0A4R5CC27)
  (6R)-5,10-methylene-5,6,7,8-tetrahydrofolate + NADP(+) = (6R)-5,10-methenyltetrahydrofolate + NADPH [RHEA:22812]
  (6R)-5,10-methenyltetrahydrofolate + H2O = (6R)-10-formyltetrahydrofolate + H(+) [RHEA:23700]
